Oxidative phosphorylation in Janthinobacterium violaceinigrum

Class: Energy metabolism. Proteins placed by automatic annotation (unreviewed entries).

Member: cytochrome-c oxidase (EC 7.1.1.9). Genes: ccoN (GCN75_22595, A0A6I1HUB9), ctaD (GCN75_18985, A0A6I1IGN5)
  4 Fe(II)-[cytochrome c] + O2 + 8 H(+)(in) = 4 Fe(III)-[cytochrome c] + 2 H2O + 4 H(+)(out) [RHEA:11436]
Other members. Genes: ccoP (GCN75_22580, A0A6I1HWP1)
